Organism: Beggiatoa leptomitoformis. Proteins placed by automatic annotation (unreviewed entries).

Sub-pathway: 3-deoxy-D-manno-octulosonate from D-ribulose 5-phosphate
Step 2 of 3: 3-deoxy-8-phosphooctulonate synthase (EC 2.5.1.55). Genes: kdsA (BLE401_16720, A0A2N9YI57)
  D-arabinose 5-phosphate + phosphoenolpyruvate + H2O = 3-deoxy-alpha-D-manno-2-octulosonate-8-phosphate + phosphate [RHEA:14053]

Pathway: 3-deoxy-D-manno-octulosonate biosynthesis (carbohydrate biosynthesis) in Beggiatoa leptomitoformis.
